# Steroid biosynthesis - Gordonia sp. KTR9
KEGG pathway gor00100
Organism: Gordonia sp. KTR9 (Prokaryotes > Bacteria > Actinomycetota > Gordonia)
Genes are placed on KEGG's reference pathway by orthology. The organism may not use every step.
Class: Metabolism > Lipid metabolism

Reactions:
* Obtusifoliol => 4alpha-Methyl-5alpha-ergosta-8,14,24(28)-trien-3beta-ol. Obtusifoliol + 3 [Reduced NADPH---hemoprotein reductase] + 3 Oxygen <=> 4alpha-Methyl-5alpha-ergosta-8,14,24(28)-trien-3beta-ol + Formate + 3 [Oxidized NADPH---hemoprotein reductase] + 4 H2O (R05731, EC 1.14.14.154). Catalysed by sterol 14alpha-demethylase: KTR9_3783.
* Lanosterol => 4,4-Dimethyl-5alpha-cholesta-8,14,24-trien-3beta-ol. Lanosterol + 3 [Reduced NADPH---hemoprotein reductase] + 3 Oxygen <=> 4,4-Dimethyl-5alpha-cholesta-8,14,24-trien-3beta-ol + Formate + 3 [Oxidized NADPH---hemoprotein reductase] + 4 H2O (R05640, EC 1.14.14.154). Catalysed by sterol 14alpha-demethylase: KTR9_3783.
* Lanosterol => 4,4-Dimethyl-5alpha-cholesta-8,14,24-trien-3beta-ol. Lanosterol + 6 Reduced ferredoxin + 6 H+ + 3 Oxygen <=> 4,4-Dimethyl-5alpha-cholesta-8,14,24-trien-3beta-ol + Formate + 6 Oxidized ferredoxin + 4 H2O (R12323, EC 1.14.15.36). Catalysed by sterol 14alpha-demethylase: KTR9_3783.
